A KEGG organism pathway
Organism: Balaenoptera acutorostrata scammoni (minke whale) (Eukaryotes > Animals > Mammals > Artiodactyla)
The steps and any description are KEGG's general ones. This genome's genes are matched to them by orthology.

[Reaction sequence 1]
1) L-Lysine => N6-(L-1,3-Dicarboxypropyl)-L-lysine. N6-(L-1,3-Dicarboxypropyl)-L-lysine + NADP+ + H2O <=> L-Lysine + 2-Oxoglutarate + NADPH + H+ (R00716, EC 1.5.1.8). Catalysed by alpha-aminoadipic semialdehyde synthase: AASS (103016134).
2) N6-(L-1,3-Dicarboxypropyl)-L-lysine <=> L-2-Aminoadipate 6-semialdehyde. N6-(L-1,3-Dicarboxypropyl)-L-lysine + NAD+ + H2O <=> L-Glutamate + L-2-Aminoadipate 6-semialdehyde + NADH + H+ (R02313, EC 1.5.1.9). Catalysed by alpha-aminoadipic semialdehyde synthase: AASS.
3) L-2-Aminoadipate 6-semialdehyde => L-2-Aminoadipate. L-2-Aminoadipate 6-semialdehyde + NAD+ + H2O <=> L-2-Aminoadipate + NADH + H+ (R03102, EC 1.2.1.31). Catalysed by aldehyde dehydrogenase family 7 member A1: 103018812, ALDH7A1 (103019170). Alternatively: L-2-Aminoadipate 6-semialdehyde + NADP+ + H2O <=> L-2-Aminoadipate + NADPH + H+ (R03103, EC 1.2.1.31). Catalysed by aldehyde dehydrogenase family 7 member A1: 103018812, ALDH7A1.
4) L-2-Aminoadipate <=> 2-Oxoadipate. L-2-Aminoadipate + 2-Oxoglutarate <=> 2-Oxoadipate + L-Glutamate (R01939, EC 2.6.1.39). Catalysed by kynurenine/2-aminoadipate aminotransferase: AADAT (103002075), 103002354.
5) 2-Oxoadipate + Enzyme N6-(lipoyl)lysine => [Dihydrolipoyllysine-residue succinyltransferase] S-glutaryldihydrolipoyllysine. 2-Oxoadipate + Enzyme N6-(lipoyl)lysine <=> [Dihydrolipoyllysine-residue succinyltransferase] S-glutaryldihydrolipoyllysine + CO2 (R01940, EC 1.2.4.-). Catalysed by 2-oxoadipate dehydrogenase E1 component: DHTKD1 (103016269). Alternatively: 2-Oxoadipate + Thiamin diphosphate <=> 4-Carboxy-1-hydroxybutyryl-ThPP + CO2 (R13166, EC 1.2.4.-). Catalysed by 2-oxoadipate dehydrogenase E1 component: DHTKD1. Then: 4-Carboxy-1-hydroxybutyryl-ThPP + Enzyme N6-(lipoyl)lysine <=> [Dihydrolipoyllysine-residue succinyltransferase] S-glutaryldihydrolipoyllysine + Thiamin diphosphate (R13167, EC 1.2.4.-). Catalysed by 2-oxoadipate dehydrogenase E1 component: DHTKD1.
6) [Dihydrolipoyllysine-residue succinyltransferase] S-glutaryldihydrolipoyllysine => Glutaryl-CoA. Glutaryl-CoA + Enzyme N6-(dihydrolipoyl)lysine <=> CoA + [Dihydrolipoyllysine-residue succinyltransferase] S-glutaryldihydrolipoyllysine (R02571, EC 2.3.1.61). Catalysed by 2-oxoglutarate dehydrogenase E2 component (dihydrolipoamide succinyltransferase): DLST (103017006).
* Alternative to steps 5-6: 2-Oxoadipate => Glutaryl-CoA. 2-Oxoadipate + CoA + NAD+ <=> Glutaryl-CoA + CO2 + NADH + H+ (R01933, EC 1.2.1.-). Catalysed by dihydrolipoyl dehydrogenase: DLD (103021007); 2-oxoglutarate dehydrogenase E2 component (dihydrolipoamide succinyltransferase): DLST; 2-oxoadipate dehydrogenase E1 component: DHTKD1.
7) New starting compound: Enzyme N6-(dihydrolipoyl)lysine => Enzyme N6-(lipoyl)lysine. Enzyme N6-(dihydrolipoyl)lysine + NAD+ <=> Enzyme N6-(lipoyl)lysine + NADH + H+ (R07618, EC 1.8.1.4). Catalysed by dihydrolipoyl dehydrogenase: DLD.
8) From the product of step 6: Glutaryl-CoA => Crotonoyl-CoA. Glutaryl-CoA + Electron-transferring flavoprotein <=> Crotonoyl-CoA + Reduced electron-transferring flavoprotein + CO2 (R02488, EC 1.3.8.6). Catalysed by glutaryl-CoA dehydrogenase: GCDH (103005690).
9) Crotonoyl-CoA => (S)-3-Hydroxybutanoyl-CoA. (S)-3-Hydroxybutanoyl-CoA <=> Crotonoyl-CoA + H2O (R03026, EC 4.2.1.17). Catalysed by enoyl-CoA hydratase: ECHS1 (103020372); enoyl-CoA hydratase / 3-hydroxyacyl-CoA dehydrogenase / 3,2-trans-enoyl-CoA isomerase: EHHADH (102997304); enoyl-CoA hydratase / long-chain 3-hydroxyacyl-CoA dehydrogenase: HADHA (103001885).
10) (S)-3-Hydroxybutanoyl-CoA <=> Acetoacetyl-CoA. (S)-3-Hydroxybutanoyl-CoA + NAD+ <=> Acetoacetyl-CoA + NADH + H+ (R01975, EC 1.1.1.35). Catalysed by 3-hydroxyacyl-CoA dehydrogenase: HADH (103020566); enoyl-CoA hydratase / 3-hydroxyacyl-CoA dehydrogenase / 3,2-trans-enoyl-CoA isomerase: EHHADH.

[Further reactions]
* Acetoacetyl-CoA => Acetyl-CoA. 2 Acetyl-CoA <=> CoA + Acetoacetyl-CoA (R00238, EC 2.3.1.9). Catalysed by acetyl-CoA C-acetyltransferase: ACAT1 (103001263), ACAT2 (103009818).
* L-Pipecolate => (S)-2,3,4,5-Tetrahydropyridine-2-carboxylate. L-Pipecolate + Oxygen <=> (S)-2,3,4,5-Tetrahydropyridine-2-carboxylate + Hydrogen peroxide (R02204, EC 1.5.3.7). Catalysed by sarcosine oxidase / L-pipecolate oxidase: PIPOX (103014937).
* Protein lysine => Procollagen 5-hydroxy-L-lysine. Protein lysine + 2-Oxoglutarate + Oxygen <=> Procollagen 5-hydroxy-L-lysine + Succinate + CO2 (R03376, EC 1.14.11.4). Catalysed by procollagen-lysine,2-oxoglutarate 5-dioxygenase 1: PLOD1 (103020558); procollagen-lysine,2-oxoglutarate 5-dioxygenase 2: PLOD2 (102997634); lysyl hydroxylase/galactosyltransferase/glucosyltransferase: PLOD3 (103018042).
* Procollagen 5-hydroxy-L-lysine => 5-(D-Galactosyloxy)-L-lysine-procollagen. UDP-alpha-D-galactose + Procollagen 5-hydroxy-L-lysine <=> UDP + 5-(D-Galactosyloxy)-L-lysine-procollagen (R03380, EC 2.4.1.50). Catalysed by collagen beta-1,O-galactosyltransferase: COLGALT2 (103009205), COLGALT1 (103014456); lysyl hydroxylase/galactosyltransferase/glucosyltransferase: PLOD3.
* L-Hydroxylysine => 5-Phosphooxy-L-lysine. GTP + L-Hydroxylysine <=> GDP + 5-Phosphooxy-L-lysine (R03378, EC 2.7.1.81). Catalysed by hydroxylysine kinase: HYKK (103015933).
* 5-Phosphooxy-L-lysine => L-2-Aminoadipate 6-semialdehyde. 5-Phosphooxy-L-lysine + H2O <=> L-2-Aminoadipate 6-semialdehyde + Ammonia + Orthophosphate (R10270, EC 4.2.3.134). Catalysed by 5-phosphonooxy-L-lysine phospho-lyase: PHYKPL (103000047).
* Protein lysine => Protein N6-methyl-L-lysine. Protein lysine + S-Adenosyl-L-methionine <=> Protein N6-methyl-L-lysine + S-Adenosyl-L-homocysteine (R03875, EC 2.1.1.354, 2.1.1.355, 2.1.1.356, 2.1.1.357, 2.1.1.359, 2.1.1.360, 2.1.1.361, 2.1.1.364, 2.1.1.367, 2.1.1.370, 2.1.1.371, 2.1.1.60). Catalysed by [histone H3]-lysine9 N-methyltransferase (ecotropic virus integration site 1 protein): MECOM (103008158); [histone H3]-lysine4 N-trimethyltransferase ASH1L: ASH1L (103015822); [histone H3]-lysine4 N-trimethyltransferase MLL1: KMT2A (103014183); [histone H3]-lysine4 N-trimethyltransferase MLL2: KMT2D (103004413); [histone H3]-lysine4 N-trimethyltransferase MLL3: KMT2C (103004433); [histone H3]-lysine4 N-trimethyltransferase MLL5: KMT2E (103002011); [histone H3]-lysine9 N-trimethyltransferase SUV39H: SUV39H2 (102999710), SUV39H1 (103005831); [histone H3]-lysine9 N-trimethyltransferase EHMT: EHMT1 (103017744), EHMT2 (103018553); [histone H3]-lysine4 N-trimethyltransferase SETD1: SETD1A (103008957), SETD1B (103010622); [histone H3]-lysine36 N-trimethyltransferase: SETD2 (102997833); [histone H3]-lysine4 N-dimethyltransferase / [histone H3]-lysine27 N-dimethyltransferase: NSD3 (103016894); [histone H3]-lysine4/36 N-trimethyltransferase SMYD: SMYD3 (103018045), SMYD1 (103018379), SMYD2 (103020103); [histone H3]-lysine79 N-trimethyltransferase: DOT1L (103011331); [histone H4]-lysine20 N-methyltransferase SETD8: KMT5A (103012927); [histone H3]-lysine27 N-trimethyltransferase EZH2: EZH2 (103011369); [histone H3]-lysine4 N-methyltransferase: SETD7 (103002269); [histone H3]-lysine9 N-trimethyltransferase PRDM2: PRDM2 (103020862); [histone H3]-lysine36 N-dimethyltransferase SETMAR: SETMAR (103008807); [histone H3]-lysine4 N-trimethyltransferase MLL4: KMT2B (103015601); [histone H3]-lysine36 N-dimethyltransferase NSD1: NSD1 (103015430); [histone H3]-lysine27 N-trimethyltransferase EZH1: 103015379, EZH1 (103020966); [histone H3]-lysine9 N-trimethyltransferase SETDB2: SETDB2 (103017152); calmodulin-lysine N-methyltransferase: CAMKMT (103007810); [histone H4]-lysine20 N-methyltransferase PRDM6: PRDM6 (103016372); [histone H3]-lysine4 N-trimethyltransferase PRDM7/9: PRDM7 (103018911); [histone H3]-lysine9 N-methyltransferase: PRDM16 (102999753).
* Protein N6-methyl-L-lysine => Protein N6,N6-dimethyl-L-lysine. S-Adenosyl-L-methionine + Protein N6-methyl-L-lysine <=> S-Adenosyl-L-homocysteine + Protein N6,N6-dimethyl-L-lysine (R04866, EC 2.1.1.354, 2.1.1.355, 2.1.1.356, 2.1.1.357, 2.1.1.359, 2.1.1.360, 2.1.1.362, 2.1.1.370, 2.1.1.371, 2.1.1.60). Catalysed by [histone H3]-lysine4 N-trimethyltransferase ASH1L: ASH1L; [histone H3]-lysine4 N-trimethyltransferase MLL1: KMT2A; [histone H3]-lysine4 N-trimethyltransferase MLL2: KMT2D; [histone H3]-lysine4 N-trimethyltransferase MLL3: KMT2C; [histone H3]-lysine4 N-trimethyltransferase MLL5: KMT2E; [histone H3]-lysine9 N-trimethyltransferase SUV39H: SUV39H2, SUV39H1; [histone H3]-lysine9 N-trimethyltransferase EHMT: EHMT1, EHMT2; [histone H3]-lysine4 N-trimethyltransferase SETD1: SETD1A, SETD1B; [histone H3]-lysine36 N-trimethyltransferase: SETD2; [histone H3]-lysine4 N-dimethyltransferase / [histone H3]-lysine27 N-dimethyltransferase: NSD3; [histone H3]-lysine4/36 N-trimethyltransferase SMYD: SMYD3, SMYD1, SMYD2; [histone H3]-lysine79 N-trimethyltransferase: DOT1L; [histone H4]-N-methyl-L-lysine20 N-methyltransferase: KMT5C (102997321), KMT5B (103007228); [histone H3]-lysine27 N-trimethyltransferase EZH2: EZH2; [histone H3]-lysine9 N-trimethyltransferase PRDM2: PRDM2; [histone H3]-lysine36 N-dimethyltransferase SETMAR: SETMAR; [histone H3]-lysine4 N-trimethyltransferase MLL4: KMT2B; [histone H3]-lysine36 N-dimethyltransferase NSD1: NSD1; [histone H3]-lysine27 N-trimethyltransferase EZH1: 103015379, EZH1; [histone H3]-lysine9 N-trimethyltransferase SETDB2: SETDB2; calmodulin-lysine N-methyltransferase: CAMKMT; [histone H3]-lysine4 N-trimethyltransferase PRDM7/9: PRDM7.
* Protein N6,N6-dimethyl-L-lysine => Protein N6,N6,N6-trimethyl-L-lysine. S-Adenosyl-L-methionine + Protein N6,N6-dimethyl-L-lysine <=> S-Adenosyl-L-homocysteine + Protein N6,N6,N6-trimethyl-L-lysine (R04867, EC 2.1.1.354, 2.1.1.355, 2.1.1.356, 2.1.1.359, 2.1.1.360, 2.1.1.366, 2.1.1.60). Catalysed by [histone H3]-lysine4 N-trimethyltransferase ASH1L: ASH1L; [histone H3]-lysine4 N-trimethyltransferase MLL1: KMT2A; [histone H3]-lysine4 N-trimethyltransferase MLL2: KMT2D; [histone H3]-lysine4 N-trimethyltransferase MLL3: KMT2C; [histone H3]-lysine4 N-trimethyltransferase MLL5: KMT2E; [histone H3]-lysine9 N-trimethyltransferase SUV39H: SUV39H2, SUV39H1; [histone H3]-lysine9 N-trimethyltransferase EHMT: EHMT1, EHMT2; [histone H3]-N6,N6-dimethyl-lysine9 N-methyltransferase: SETDB1 (103009894); [histone H3]-lysine4 N-trimethyltransferase SETD1: SETD1A, SETD1B; [histone H3]-lysine36 N-trimethyltransferase: SETD2; [histone H3]-lysine4 N-dimethyltransferase / [histone H3]-lysine27 N-dimethyltransferase: NSD3; [histone H3]-lysine4/36 N-trimethyltransferase SMYD: SMYD3, SMYD1, SMYD2; [histone H3]-lysine79 N-trimethyltransferase: DOT1L; [histone H3]-lysine27 N-trimethyltransferase EZH2: EZH2; [histone H3]-lysine9 N-trimethyltransferase PRDM2: PRDM2; [histone H3]-lysine4 N-trimethyltransferase MLL4: KMT2B; [histone H3]-lysine36 N-dimethyltransferase NSD1: NSD1; [histone H3]-lysine27 N-trimethyltransferase EZH1: 103015379, EZH1; [histone H3]-lysine9 N-trimethyltransferase SETDB2: SETDB2; calmodulin-lysine N-methyltransferase: CAMKMT; [histone H3]-lysine4 N-trimethyltransferase PRDM7/9: PRDM7.
* N6,N6,N6-Trimethyl-L-lysine => (3S)-3-Hydroxy-N6,N6,N6-trimethyl-L-lysine. N6,N6,N6-Trimethyl-L-lysine + 2-Oxoglutarate + Oxygen <=> (3S)-3-Hydroxy-N6,N6,N6-trimethyl-L-lysine + Succinate + CO2 (R03451, EC 1.14.11.8). Catalysed by trimethyllysine dioxygenase: TMLHE (103017558).
* 4-Trimethylammoniobutanal => 4-Trimethylammoniobutanoate. 4-Trimethylammoniobutanal + NAD+ + H2O <=> 4-Trimethylammoniobutanoate + NADH + H+ (R03283, EC 1.2.1.3, 1.2.1.47). Catalysed by aldehyde dehydrogenase (NAD+): ALDH3A2 (103001637), ALDH2 (103009571), ALDH16A1 (103009942), ALDH1B1 (103016136); aldehyde dehydrogenase family 9 member A1: ALDH9A1 (103018805); aldehyde dehydrogenase family 7 member A1: 103018812, ALDH7A1.
* 4-Trimethylammoniobutanoate => Carnitine. 4-Trimethylammoniobutanoate + 2-Oxoglutarate + Oxygen <=> Carnitine + Succinate + CO2 (R02397, EC 1.14.11.1). Catalysed by gamma-butyrobetaine dioxygenase: BBOX1 (103016705).

Name of this pathway: Lysine degradation - Balaenoptera acutorostrata scammoni (minke whale)
KEGG pathway bacu00310
Class: Metabolism > Amino acid metabolism

[Modules complete in this genome]
* Lysine degradation, lysine => saccharopine => acetoacetyl-CoA (M00032)
